Exchange and demand reactions in Exiguobacterium sibiricum 255 15
Subsystem of EMBL GEMs Exiguobacterium sibiricum 255 15, a genome-scale metabolic model of Exiguobacterium sibiricum 255 15. It holds 180 reactions.

Boundary reactions, extracellular space, both ways: (R)-Propane-1,2-diol; D-Glucose; H2O; 2',3'-Cyclic AMP; 2',3'-Cyclic CMP; 2',3'-Cyclic GMP; 2',3'-Cyclic UMP; Meso-2,6-Diaminoheptanedioate; H+; 2 Hydroxymethyl phenol; 2-Phosphoglycolate; L-Leucine; 3'-AMP; 3'-cmp; 3'-GMP; 3 Hydroxyphenylacetic acid; 3-Methylbutanoic acid; 3'-UMP; 4-Hydroxybenzaldehyde; 4-Hydroxybenzoate; L-Alanine; Chloride; L-alanine-D-glutamate-meso-2,6-diaminoheptanedioate-D-alanine; Dextrin; L Arabinitol; 4-Aminobutanoate; Acetoacetate; Acetaldehyde; N-Acetyl-D-glucosamine; Acetate; Choline; N-Acetylneuraminate; Phosphate; Riboflavin; Ammonium; L-Malate; D-Alanyl-D-alanine; D-Alanine; L-Glutamine; Glycine; L-Serine; L-Threonine; L-Arginine; Cys-Gly; Maltose; Maltotriose; Starch n=1200 repeat units (300 repeat units amylose, 900 repeat units amylopectin, corresponds to potatoe starch); Amylose (n=300 repeat units, alpha-1,4-glc); N-Acetyl-D-glucosamine(anhydrous)N-Acetylmuramic acid; D Arabinose; Fe3+; Arbutin; L-Lysine; Ornithine; L-Phenylalanine; Potassium; L-Proline; Beta-Alanine; Cellobiose; Methanol; Butanesulfonate; Butyrate (n-C4:0); Benzaldehyde; Benzoate; Calcium; 1,5-Diaminopentane; Choline sulfate; Citrate; Magnesium; Mn2+; Co2+; Zinc; Succinate; Formate; CO2; Cytosine; Cu2+; O2; L-Glutamate; Cytidine; Deoxycytidine; 2-3-dihydroxybenzoylserine trimer-Fe-III; D-Lactate; Deoxyribose; D-Serine; Ethanolamine; Ethanol; H2; D-Fructose 6-phosphate; Fe2+; Ferrichrome; Ferrichrome minus Fe(III); Enterochelin; D-Fructose; D-Glucose 6-phosphate; Galactitol; D-Glucosamine 6-phosphate; D-Glucosamine; Reduced glutathione; D-Gluconate; D Gluconate; D-Glucuronate; Glycine betaine; Glycolate; Glycogen (n=1500 repeat units) (glc alpha 1,4/6 glc); Glycerol; Guanosine; Oxidized glutathione; Hydrogen peroxide; Guanine; Hydrogen sulfide; Hexanesulfonate; L-Histidine; 4-Hydroxyphenylacetate; Hydroquinone; Hypoxanthine; Taurine; L-Isoleucine; Myo-Inositol; Lactose; L-Lactate; Laminaribiose; Laminarin (n=30 repeat units, beta -1,3 glc); Maltoheptaose; D-Mannose 1-phosphate; D-Mannose 6-phosphate; Two linked disacharide pentapeptide murein units (uncrosslinked, middle of chain); Two disacharide linked murein units, pentapeptide crosslinked tetrapeptide (A2pm->D-ala) (middle of chain); Two disacharide linked murein units, pentapeptide corsslinked tripeptide (A2pm->A2pm) (middle of chain); Three linked disacharide pentapeptide murein units (uncrosslinked, middle of chain); Three disacharide linked murein units (pentapeptide crosslinked tetrapeptide (A2pm->D-ala) tetrapeptide corsslinked tetrapeptide (A2pm->D-ala)) (middle of chain); Two disacharide linked murein units, tetrapeptide corsslinked tetrapeptide (A2pm->D-ala) (middle of chain); Three disacharide linked murein units (tetrapeptide crosslinked tetrapeptide (A2pm->D-ala) & tetrapeptide corsslinked tetrapeptide (A2pm->D-ala)) (middle of chain); Two linked disacharide pentapeptide and tetrapeptide murein units (uncrosslinked, middle of chain); Two linked disacharide tetrapeptide murein units (uncrosslinked, middle of chain); Two linked disacharide tetrapeptide and tripeptide murein units (uncrosslinked, middle of chain); Two linked disacharide pentapeptide and tripeptide murein units (uncrosslinked, middle of chain); L-Methionine; L Methionine S oxide; S-Methyl-L-methionine; D-Mannitol; Undecaprenyl-diphospho-N-acetylmuramoyl-(N-acetylglucosamine)-L-ala-D-glu-meso-2,6-diaminopimeloyl-D-ala-D-ala; Undecaprenyl diphosphate; Methanesulfonate; Nitrite; Nitrate; Nitric oxide; Uridine; Phenylacetic acid; (R)-Pantothenate.

Boundary reactions, extracellular space, both ways: Propionate (n-C3:0); O-Phospho-L-serine; Pullulan (n=1200 repeat units, alpha-1,4 and alph-1,6 bounds); Pyruvate; Sulfate; Urate; L-Tryptophan; L-Tyrosine; L-Valine; Raffinose; Spermidine; Urea; D-Ribose; Salicin; Sulfite; Sulfur; Sucrose; Thiamin; Thymidine; Trimethylamine; Trimethylamine N-oxide; Toluene; Trehalose; Thiosulfate; Uracil; Xanthine.

Boundary reactions, cytosol, leaves the system: P-Cresol; 5'-deoxyribose; Heme O; 4-hydroxy-5-methyl-3(2H)-furanone.